Valine, leucine and isoleucine biosynthesis - Peribacillus sedimenti
KEGG pathway pesi00290
Organism: Peribacillus sedimenti (Prokaryotes > Bacteria > Bacilli > Peribacillus)
The steps and any description are KEGG's general ones. This genome's genes are matched to them by orthology.
Only part of this genome's gene assignments is listed here.
Class: Metabolism > Amino acid metabolism

Valine/isoleucine biosynthesis, pyruvate => valine / 2-oxobutanoate => isoleucine (module M00019, complete in this genome)
1) Pyruvate => (S)-2-Acetolactate. (S)-2-Acetolactate + CO2 <=> 2 Pyruvate (R00226, EC 2.2.1.6). Catalysed by acetolactate synthase I/III small subunit: ilvN (V1500_20025).
2) (S)-2-Acetolactate <=> 3-Hydroxy-3-methyl-2-oxobutanoic acid (R05071, EC 1.1.1.86). Catalysed by ketol-acid reductoisomerase: ilvC (V1500_20020).
3) 3-Hydroxy-3-methyl-2-oxobutanoic acid <=> (R)-2,3-Dihydroxy-3-methylbutanoate. (R)-2,3-Dihydroxy-3-methylbutanoate + NADP+ <=> 3-Hydroxy-3-methyl-2-oxobutanoic acid + NADPH + H+ (R04440, EC 1.1.1.86). Catalysed by ketol-acid reductoisomerase: ilvC.
- Alternative to steps 2-3: (S)-2-Acetolactate => (R)-2,3-Dihydroxy-3-methylbutanoate. (R)-2,3-Dihydroxy-3-methylbutanoate + NADP+ <=> (S)-2-Acetolactate + NADPH + H+ (R04439, EC 1.1.1.86). Catalysed by ketol-acid reductoisomerase: ilvC.
4) (R)-2,3-Dihydroxy-3-methylbutanoate => 3-Methyl-2-oxobutanoic acid. (R)-2,3-Dihydroxy-3-methylbutanoate <=> 3-Methyl-2-oxobutanoic acid + H2O (R04441, EC 4.2.1.9). Catalysed by dihydroxy-acid dehydratase: ilvD (V1500_17635).
5) 3-Methyl-2-oxobutanoic acid => L-Valine. Reaction R01214.
6) New starting compound: 2-Oxobutanoate => (S)-2-Aceto-2-hydroxybutanoate. Pyruvate + 2-Oxobutanoate <=> (S)-2-Aceto-2-hydroxybutanoate + CO2 (R08648, EC 2.2.1.6). Catalysed by acetolactate synthase I/III small subunit: ilvN.
7) (S)-2-Aceto-2-hydroxybutanoate <=> (R)-3-Hydroxy-3-methyl-2-oxopentanoate (R05069, EC 1.1.1.86). Catalysed by ketol-acid reductoisomerase: ilvC.
8) (R)-3-Hydroxy-3-methyl-2-oxopentanoate <=> (R)-2,3-Dihydroxy-3-methylpentanoate. (R)-2,3-Dihydroxy-3-methylpentanoate + NADP+ <=> (R)-3-Hydroxy-3-methyl-2-oxopentanoate + NADPH + H+ (R05068, EC 1.1.1.86). Catalysed by ketol-acid reductoisomerase: ilvC.
9) (R)-2,3-Dihydroxy-3-methylpentanoate => (S)-3-Methyl-2-oxopentanoic acid. (R)-2,3-Dihydroxy-3-methylpentanoate <=> (S)-3-Methyl-2-oxopentanoic acid + H2O (R05070, EC 4.2.1.9). Catalysed by dihydroxy-acid dehydratase: ilvD.
10) (S)-3-Methyl-2-oxopentanoic acid => L-Isoleucine. Reaction R02199.

Leucine biosynthesis, 2-oxoisovalerate => 2-oxoisocaproate (module M00432, complete in this genome)
1) 3-Methyl-2-oxobutanoic acid + Acetyl-CoA => alpha-Isopropylmalate. Reaction R01213.
2) alpha-Isopropylmalate <=> (2R,3S)-3-Isopropylmalate. alpha-Isopropylmalate <=> 2-Isopropylmaleate + H2O (R03968, EC 4.2.1.33). Catalysed by 3-isopropylmalate/(R)-2-methylmalate dehydratase large subunit: leuC (V1500_20005); 3-isopropylmalate/(R)-2-methylmalate dehydratase small subunit: leuD (V1500_20000). Then: (2R,3S)-3-Isopropylmalate <=> 2-Isopropylmaleate + H2O (R04001, EC 4.2.1.33). Catalysed by 3-isopropylmalate/(R)-2-methylmalate dehydratase large subunit: leuC; 3-isopropylmalate/(R)-2-methylmalate dehydratase small subunit: leuD.
3) (2R,3S)-3-Isopropylmalate => 4-Methyl-2-oxopentanoate. (2R,3S)-3-Isopropylmalate + NAD+ <=> (2S)-2-Isopropyl-3-oxosuccinate + NADH + H+ (R04426, EC 1.1.1.85). Catalysed by 3-isopropylmalate dehydrogenase: V1500_06330. Then: 4-Methyl-2-oxopentanoate + CO2 <=> (2S)-2-Isopropyl-3-oxosuccinate (R01652). Non-enzymatic.

Isoleucine biosynthesis, pyruvate => 2-oxobutanoate (module M00535, partly present)
1) Pyruvate => (R)-2-Methylmalate. Reaction R07399.
2) (R)-2-Methylmalate => 2-Methylmaleate. (R)-2-Methylmalate <=> 2-Methylmaleate + H2O (R03896, EC 4.2.1.35). Catalysed by 3-isopropylmalate/(R)-2-methylmalate dehydratase large subunit: leuC; 3-isopropylmalate/(R)-2-methylmalate dehydratase small subunit: leuD.
3) 2-Methylmaleate => D-erythro-3-Methylmalate. 2-Methylmaleate + H2O <=> D-erythro-3-Methylmalate (R03898, EC 4.2.1.35). Catalysed by 3-isopropylmalate/(R)-2-methylmalate dehydratase large subunit: leuC; 3-isopropylmalate/(R)-2-methylmalate dehydratase small subunit: leuD.
4) D-erythro-3-Methylmalate => 2-Oxobutanoate. 2-Oxobutanoate + CO2 + NADH + H+ <=> D-erythro-3-Methylmalate + NAD+ (R00994, EC 1.1.1.85). Catalysed by 3-isopropylmalate dehydrogenase: V1500_06330.

Further reactions
- L-Threonine => 2-Oxobutanoate. L-Threonine <=> 2-Oxobutanoate + Ammonia (R00996, EC 4.3.1.19). Catalysed by threonine dehydratase: ilvA (V1500_17585).

Modules complete in this genome
- Valine/isoleucine biosynthesis, pyruvate => valine / 2-oxobutanoate => isoleucine (M00019)
- Isoleucine biosynthesis, threonine => 2-oxobutanoate => isoleucine (M00570)
- Leucine biosynthesis, 2-oxoisovalerate => 2-oxoisocaproate (M00432)
